Pentose and glucuronate interconversions - Anopheles marshallii
KEGG pathway amrs00040
Organism: Anopheles marshallii (Eukaryotes > Animals > Insects > Diptera)
Derived from the reference map by orthology, which does not show that the pathway is active here.
Only part of this genome's gene assignments is listed here.
Class: Metabolism > Carbohydrate metabolism

Glucuronate pathway (uronate pathway) (module M00014, complete in this genome):
Step 1: UDP-glucose <=> UDP-glucuronate. UDP-glucose + H2O + 2 NAD+ <=> UDP-glucuronate + 2 NADH + 2 H+ (R00286, EC 1.1.1.22). Catalysed by UDPglucose 6-dehydrogenase: sgl (128711797).
Step 2: UDP-glucuronate <=> beta-D-Glucuronoside. UDP-glucuronate + ROH <=> UDP + beta-D-Glucuronoside (R01383, EC 2.4.1.17). Catalysed by glucuronosyltransferase: 128707001, 128718068.
Step 3: beta-D-Glucuronoside => D-Glucuronate. H2O + beta-D-Glucuronoside <=> D-Glucuronate + Alcohol (R01478, EC 3.2.1.31). Catalysed by beta-glucuronidase: 128709803.
Step 4: D-Glucuronate <=> L-Gulonate. L-Gulonate + NADP+ <=> D-Glucuronate + NADPH + H+ (R01481, EC 1.1.1.2). Catalysed by alcohol dehydrogenase (NADP+): 128707968.
Step 5: L-Gulonate <=> 3-Dehydro-L-gulonate. L-Gulonate + NAD+ <=> 3-Dehydro-L-gulonate + NADH + H+ (R02640, EC 1.1.1.45). Catalysed by L-gulonate 3-dehydrogenase: Had1 (128711449).
Step 6: 3-Dehydro-L-gulonate <=> L-Xylulose. Reaction R01905.
Step 7: L-Xylulose <=> Xylitol. Xylitol + NADP+ <=> L-Xylulose + NADPH + H+ (R01904, EC 1.1.1.10). Catalysed by L-xylulose reductase: 128715800.
Step 8: Xylitol <=> D-Xylulose. Reaction R01896.
Step 9: D-Xylulose <=> D-Xylulose 5-phosphate. ATP + D-Xylulose <=> ADP + D-Xylulose 5-phosphate (R01639, EC 2.7.1.17). Catalysed by xylulokinase: 128709463.

Further reactions:
- D-Glucose 1-phosphate => UDP-glucose. UTP + D-Glucose 1-phosphate <=> Diphosphate + UDP-glucose (R00289, EC 2.7.7.9). Catalysed by UTP--glucose-1-phosphate uridylyltransferase: UGP (128708609).
- Xylitol <=> D-Xylose. Xylitol + NADP+ <=> D-Xylose + NADPH + H+ (R01431, EC 1.1.1.21). Catalysed by aldehyde reductase: 128708846.
- D-Ribulose 5-phosphate <=> D-Xylulose 5-phosphate (R01529, EC 5.1.3.1). Catalysed by ribulose-phosphate 3-epimerase: Rpe (128711969).
- D-Ribulose <=> D-Ribulose 5-phosphate. ATP + D-Ribulose <=> ADP + D-Ribulose 5-phosphate (R01526, EC 2.7.1.47). Catalysed by D-ribulokinase: 128714278.
- L-Arabitol <=> L-Arabinose. L-Arabitol + NAD+ <=> L-Arabinose + NADH + H+ (R01758, EC 1.1.1.21). Catalysed by aldehyde reductase: 128708846.
- L-Arabitol <=> L-Arabinose. L-Arabitol + NADP+ <=> L-Arabinose + NADPH + H+ (R01759, EC 1.1.1.21). Catalysed by aldehyde reductase: 128708846.

Modules complete in this genome:
- Glucuronate pathway (uronate pathway) (M00014)
